A KEGG organism pathway
Organism: Nocardioides okcheonensis (Prokaryotes > Bacteria > Actinomycetota > Nocardioides)
Projected from a reference pathway through KEGG orthologs, so not all of it need apply to this organism.

Genes
LN652_07765: Ku protein [K10979]
ligD (LN652_07755): non-homologous end-joining DNA ligase [K01971; EC 6.5.1.1]
ligD (LN652_07760): non-homologous end-joining DNA ligase [K01971; EC 6.5.1.1]

Name of this pathway: Non-homologous end-joining - Nocardioides okcheonensis
KEGG pathway noq03450
Class: Genetic Information Processing > Replication and repair
